2487071.3 (emmamglass/ProbioticsAndWomensHealth): Pantothenate and CoA biosynthesis
Organism: Epilithonimonas vandammei
14 reactions and 13 genes.
The model file names no subsystems; reactions are grouped by the subsystem or pathway that their identifiers have in BiGG, VMH, KEGG or MetaCyc, so a group may be only a fragment of its pathway.
The model names genes by KEGG entries, such as chh:A0O34_08375. These are probably homologs, not this organism's own genes.

1. ATP:pantothenate 4'-phosphotransferase (rxn02128_c), EC 2.7.1.33, 2.7.1.34
   Pantetheine + ATP ⇌ Phosphopantetheine + ADP + H+  (cytosol)
   Genes: chh:A0O34_08375

2. Pantetheine-Phosphate Adenylyltransferase (rxn32643_c), EC 2.7.7.3
   Phosphopantetheine + ATP → Dephospho-CoA + PPi  (cytosol)
   Genes: ctak:4412677_01213

3. Dephospho-Coa Kinase (rxn33067_c), EC 2.7.1.24
   ATP + Dephospho-CoA → ADP + CoA + H+  (cytosol)
   Genes: pdt:Prede_1602 or chry:CEY12_11890

4. [Acyl-carrier-protein] 4'-pantetheine-phosphohydrolase (rxn06022_c), EC 3.1.4.14
   H2O + ACP ⇌ apo-ACP + 2 H+ + Phosphopantetheine  (cytosol)
   Genes: chz:CHSO_4315

5. CoA:apo-[acyl-carrier-protein] pantetheinephosphotransferase (rxn06023_c), EC 2.7.8.-, 2.7.8.7
   CoA + apo-ACP ⇌ Adenosine 3-5-bisphosphate + ACP  (cytosol)
   Genes: emg:BBD33_13110 or nci:NCTC10296_00707

6. ATP:pantothenate 4'-phosphotransferase (rxn03047_c), EC 2.7.1.33
   N-Pantothenoylcysteine + ATP ⇌ ADP + H+ + (R)-4'-Phosphopantothenoyl-L-cysteine  (cytosol)
   Genes: chh:A0O34_08375

7. N-[(R)-4'-Phosphopantothenoyl]-L-cysteine carboxy-lyase (rxn02341_c), EC 4.1.1.36
   (R)-4'-Phosphopantothenoyl-L-cysteine + H+ → CO2 + Phosphopantetheine  (cytosol)
   Genes: ctak:4412677_01461

8. Acetolactate Synthase (rxn33164_c), EC 2.2.1.6
   2 Pyruvate + H+ → ALCTT + CO2  (cytosol)
   Genes: cnr:EB819_04070 or cnr:EB819_04075

9. 2,3-Dihydroxy-3-Methylbutanoate:Nadp+ Oxidoreductase (Isomerizing) (rxn33637_c), EC 1.1.1.86
   NADPH + H+ + ALCTT ⇌ NADP + 2,3-Dihydroxy-isovalerate  (cytosol)
   Genes: stha:NCTC11429_02066

10. 2,3-Dihydroxy-3-methylbutanoate hydro-lyase (rxn32553_c), EC 4.2.1.9
   2,3-Dihydroxy-isovalerate → H2O + 3-Methyl-2-oxobutanoate  (cytosol)
   Genes: cpip:CJF12_05420

11. 3-CH3-2-OXOBUTANOATE-OH-CH3-XFER-RXN (rxn30578_c), EC 2.1.2.11
   H2O + 3-Methyl-2-oxobutanoate + 5-10-Methylenetetrahydrofolate ⇌ 2-Dehydropantoate + Tetrahydrofolate  (cytosol)
   Genes: fba:FIC_00150

12. ATP:pantothenate 4-phosphotransferase (R03018_c)
   PAN [extracellular] + H2O [cytosol] + ATP [cytosol] → ADP [cytosol] + Phosphate [cytosol] + H+ [cytosol] + PAN [cytosol]

13. ATP:pantothenate 4'-phosphotransferase (rxn12510_c), EC 2.7.1.33
   PAN + ATP ⇌ ADP + H+ + 4-phosphopantothenate  (cytosol)
   Genes: chh:A0O34_08375

14. (R)-4'-Phosphopantothenate:L-Cysteine Ligase (rxn09177_c), EC 6.3.2.5
   4-phosphopantothenate + CTP + L-Cysteine → CMP + PPi + 2 H+ + (R)-4'-Phosphopantothenoyl-L-cysteine  (cytosol)
   Genes: ctak:4412677_01461

Genes: emg:BBD33_13110, nci:NCTC10296_00707, ctak:4412677_01213, pdt:Prede_1602, chry:CEY12_11890, ctak:4412677_01461, chh:A0O34_08375, cpip:CJF12_05420, cnr:EB819_04070, cnr:EB819_04075, stha:NCTC11429_02066, fba:FIC_00150, chz:CHSO_4315